Organism: Pasteurella multocida sub multocida Pm70, genome GCF_000006825.1 (Gammaproteobacteria); 7 of 9 orthologous groups of one pathway present.

- FolE, GTP cyclohydrolase I (COG0302; EC 3.5.4.16): PM_RS03590 (WP_005726594.1, 218 aa)
  GTP + H2O = 7,8-dihydroneopterin 3'-triphosphate + formate + H(+)
- NIF3, GTP cyclohydrolase II (COG0327; EC 3.5.4.16): PM_RS00930 (WP_005720561.1, 251 aa)
  GTP + H2O = 7,8-dihydroneopterin 3'-triphosphate + formate + H(+)
- FolB, Dihydroneopterin aldolase (COG1539; EC 4.1.2.25): PM_RS08800 (WP_010907294.1, 118 aa)
  7,8-dihydroneopterin = 6-hydroxymethyl-7,8-dihydropterin + glycolaldehyde
- FolK, 7,8-dihydro-6-hydroxymethylpterin-pyrophosphokinase (COG0801; EC 2.7.6.3): PM_RS04455 (WP_010906894.1, 165 aa)
  6-hydroxymethyl-7,8-dihydropterin + ATP = (7,8-dihydropterin-6-yl)methyl diphosphate + AMP + H(+)
- FolP, Dihydropteroate synthase (COG0294; EC 2.5.1.15): PM_RS02265 (WP_010906647.1, 275 aa)
  (7,8-dihydropterin-6-yl)methyl diphosphate + 4-aminobenzoate = 7,8-dihydropteroate + diphosphate
- FolC, Folylpolyglutamate synthase/Dihydrofolate synthase (COG0285; EC 6.3.2.12;EC 6.3.2.17): PM_RS03285 (WP_010906767.1, 442 aa)
  7,8-dihydropteroate + L-glutamate + ATP = 7,8-dihydrofolate + ADP + phosphate + H(+); (6S)-5,6,7,8-tetrahydrofolyl-(gamma-L-Glu)(n) + L-glutamate + ATP = (6S)-5,6,7,8-tetrahydrofolyl-(gamma-L-Glu)(n+1) + ADP + phosphate + H(+)
- FolA, Dihydrofolate reductase (COG0262; EC 1.5.1.3): PM_RS09835 (WP_010907398.1, 164 aa)
  (6S)-5,6,7,8-tetrahydrofolate + NADP(+) = 7,8-dihydrofolate + NADPH + H(+)
Not found in this genome: FolE2 (COG1469), PhoA (COG1785)

Pathway or system: Folate biosynthesis.
